A KEGG organism pathway
Organism: Sphaerotilus microaerophilus (Prokaryotes > Bacteria > Betaproteobacteria > Sphaerotilus)
Genes are placed on KEGG's reference pathway by orthology. The organism may not use every step.

Interactions and regulation (reference wiring, genes placed by orthology):
  Key: -> activation, -| inhibition, => induced expression, =| repressed expression, --- binding, -+- dissociation, ..> indirect effect, -/- lost interaction, ... state change.
  cheA/CATMQ487_16020 [cheA]/CATMQ487_21180 [cheA] -> cheY_1 group (cheY_1, cheY-1, cheY_2, CATMQ487_16580 [cheY], CATMQ487_39430 [cheY]); cheB-1/cheB1 (phosphorylation)
  cheB-1/cheB1 -> tsr group (tsr, cheM, CATMQ487_05940 [mcp], CATMQ487_06880 [mcp], CATMQ487_10950 [mcp], CATMQ487_14030 [mcp], CATMQ487_15880 [mcp], CATMQ487_15890 [mcp], CATMQ487_15990 [mcp], CATMQ487_16000 [mcp], CATMQ487_16010 [mcp], CATMQ487_16050 [mcp], CATMQ487_21190 [mcp], CATMQ487_22180 [mcp], CATMQ487_28200 [mcp], CATMQ487_39170 [mcp], CATMQ487_39960 [mcp], CATMQ487_47280 [mcp], CATMQ487_48300 [mcp], CATMQ487_50390 [mcp]); aer (demethylation, inhibition)
  aer -> the complex of cheW-1_1 group (cheW-1_1, cheW-1_2, cheW-1_3, cheW-1_4) + cheA/CATMQ487_16020 [cheA]/CATMQ487_21180 [cheA]
  tsr group -> the complex of cheW-1_1 group + cheA/CATMQ487_16020 [cheA]/CATMQ487_21180 [cheA]
  cheY_1 group ..> the complex of fliN + fliM + fliG
  cheY_1 group -+- CATMQ487_08950 [cheC]
  CATMQ487_08950 [cheC] --- cheD/cheD1
  cheD/cheD1 -> tsr group; aer
  the complex of fliN + fliM + fliG ..> the complex of motA + motB
  cheR/cheR-1_1/cheR-1_2 -> tsr group; aer (methylation, inhibition)
  cheZ/CATMQ487_14070 [cheZ] -| cheY_1 group (dephosphorylation)
  fliN -| cheY_1 group (dephosphorylation)
  Maltose -> malE
  Dipeptide -> CATMQ487_25000 [dppA]

Genes:
  CATMQ487_05940: hypothetical protein [K03406]
  CATMQ487_06880: hypothetical protein [K03406]
  CATMQ487_10950: methyl-accepting chemotaxis protein [K03406]
  CATMQ487_14030: methyl-accepting chemotaxis protein [K03406]
  CATMQ487_15880: hypothetical protein [K03406]
  CATMQ487_15890: hypothetical protein [K03406]
  CATMQ487_15990: hypothetical protein [K03406]
  CATMQ487_16000: hypothetical protein [K03406]
  CATMQ487_16010: hypothetical protein [K03406]
  CATMQ487_16050: hypothetical protein [K03406]
  CATMQ487_21190: hypothetical protein [K03406]
  CATMQ487_22180: methyl-accepting chemotaxis protein [K03406]
  CATMQ487_28200: hypothetical protein [K03406]
  CATMQ487_39170: chemotaxis protein [K03406]
  tsr (CATMQ487_39410): (GenBank) methyl-accepting chemotaxis protein I [K03406]
  CATMQ487_39960: hypothetical protein [K03406]
  CATMQ487_47280: methyl-accepting chemotaxis protein [K03406]
  CATMQ487_48300: methyl-accepting chemotaxis citrate transducer [K03406]
  cheM (CATMQ487_48380): (GenBank) methyl-accepting chemotaxis protein [K03406]
  CATMQ487_50390: hypothetical protein [K03406]
  aer (CATMQ487_43750): (GenBank) aerotaxis receptor [K03776]
  malE (CATMQ487_05470): (GenBank) maltose ABC transporter substrate-binding protein MalE [K10108]
  CATMQ487_25000: ABC transporter [K12368]
  CATMQ487_16020: chemotaxis protein CheA [K03407; EC 2.7.13.3]
  CATMQ487_21180: hypothetical protein [K03407; EC 2.7.13.3]
  cheA (CATMQ487_39420): (GenBank) chemotaxis protein CheA [K03407; EC 2.7.13.3]
  cheW-1_1 (CATMQ487_15860): (GenBank) chemotaxis protein CheW [K03408]
  cheW-1_2 (CATMQ487_15980): (GenBank) chemotaxis protein CheW [K03408]
  cheW-1_3 (CATMQ487_21200): (GenBank) chemotaxis protein CheW [K03408]
  cheW-1_4 (CATMQ487_39400): (GenBank) chemotaxis protein CheW [K03408]
  cheY_1 (CATMQ487_14080): (GenBank) two-component system response regulator [K03413]
  cheY-1 (CATMQ487_16040): (GenBank) response regulator [K03413]
  CATMQ487_16580: hypothetical protein [K03413]
  cheY_2 (CATMQ487_21160): (GenBank) response regulator [K03413]
  CATMQ487_39430: transcriptional regulator [K03413]
  CATMQ487_08950: chemotaxis protein CheA [K03410]
  CATMQ487_14070: protein phosphatase CheZ [K03414]
  cheZ (CATMQ487_33760): (GenBank) protein phosphatase CheZ [K03414]
  cheB-1 (CATMQ487_15950): (GenBank) chemotaxis response regulator protein-glutamate methylesterase [K03412; EC 3.1.1.61, 3.5.1.44]
  cheB1 (CATMQ487_45110): (GenBank) chemotaxis response regulator protein-glutamate methylesterase of group 1 operon [K03412; EC 3.1.1.61, 3.5.1.44]
  cheD (CATMQ487_15960): (GenBank) putative chemoreceptor glutamine deamidase CheD [K03411; EC 3.5.1.44]
  cheD1 (CATMQ487_45120): (GenBank) putative chemoreceptor glutamine deamidase CheD 1 [K03411; EC 3.5.1.44]
  cheR-1_1 (CATMQ487_15970): (GenBank) chemotaxis protein methyltransferase [K00575; EC 2.1.1.80]
  cheR-1_2 (CATMQ487_21210): (GenBank) chemotaxis protein methyltransferase [K00575; EC 2.1.1.80]
  cheR (CATMQ487_45130): (GenBank) chemotaxis protein methyltransferase [K00575; EC 2.1.1.80]
  fliG (CATMQ487_14260): (GenBank) flagellar motor switch protein G [K02410]
  fliM (CATMQ487_14320): (GenBank) flagellar motor switch protein FliM [K02416]
  fliN (CATMQ487_14330): (GenBank) flagellar motor switch protein FliN [K02417]
  motA (CATMQ487_14100): (GenBank) flagellar motor protein MotA [K02556]
  motB (CATMQ487_14090): (GenBank) flagellar motor protein MotB [K02557]

Name of this pathway: Bacterial chemotaxis - Sphaerotilus microaerophilus
KEGG pathway smio02030
Class: Cellular Processes > Cell motility
